One subsystem of KBase model GCF_000828915.1, a genome-scale metabolic model of Serpentinimonas maccroryi: 4 reactions and 4 genes.
The model file names no subsystems; reactions are grouped by the subsystem or pathway that their identifiers have in BiGG, VMH, KEGG or MetaCyc, so a group may be only a fragment of its pathway.

1. Biotin synthase, EC 2.8.1.6
   S-Adenosyl-L-methionine + S + Dethiobiotin => L-Methionine + H+ + BIOT + 5'-Deoxyadenosine  (cytosol)
   Genes: SMCB_RS06305

2. 2C-methyl-D-erythritol 2,4 cyclodiphosphate dehydratase
   NADH + H+ + 2-C-methyl-D-erythritol2-4-cyclodiphosphate => H2O + NAD + 1-Hydroxy-2-methyl-2-butenyl 4-diphosphate  (cytosol)
   Genes: SMCB_RS06970

3. thiazole phosphate synthesis
   ATP + L-Tyrosine + L-Cysteine + 1-deoxy-D-xylulose5-phosphate => H2O + CO2 + PPi + AMP + L-Alanine + 2 H+ + 4-Methyl-5--2-phosphoethyl-thiazole + 4-Hydroxy-benzylalcohol  (cytosol)
   Genes: SMCB_RS06255 and SMCB_RS06130

4. S-adenosylmethione:2-demethylmenaquinone methyltransferase
   S-Adenosyl-L-methionine + 2-Demethylmenaquinone 8 => S-Adenosyl-homocysteine + H+ + Menaquinone 8  (cytosol)

Subsystem: Cofactor and Prosthetic Group Biosynthesis